Glutamate biosynthesis IV

Organism: Asparagus officinalis
Source: Plant Reactome R-AOF-1119535; GO: L-glutamate biosynthetic process (GO:0097054)

Inferred computationally, by protein orthology, from the curated rice pathway; names of forms and residue numbers follow that pathway's proteins.

Parent pathway: Amino acid biosynthesis

Steps:

(1) glutamate synthesis (NADH dependent) plastidic
Reaction: NADH + H+ + L-Gln + 2OG => NAD+ + 2 L-Glu
Compartment: plastid stroma
Catalyst: LOC109840747, glutamate synthase (NADH) activity (EC 1.4.1.14)
Where:
  L-Gln = L-glutamine zwitterion
  2OG = 2-oxoglutarate(2-)
  L-Glu = L-glutamate(1-)
Follows, from another pathway: Formation of L-Gln from L-Glu in cytosol (in Glutamine biosynthesis I)

Participating genes (1): LOC109840747